Protoheme biosynthesis in Streptococcus oralis subsp. dentisani

Class: Porphyrin-containing compound metabolism. Proteins placed by automatic annotation (unreviewed entries).

Member: coproporphyrin ferrochelatase (EC 4.99.1.9). Genes: hemH (CYK16_04840, A0A2I1UF88)
  Fe-coproporphyrin III + 2 H(+) = coproporphyrin III + Fe(2+) [RHEA:49572]
